Pathway: Degradation of flavonoids - Bifidobacterium adolescentis ATCC 15703
KEGG pathway bad00946
Organism: Bifidobacterium adolescentis ATCC 15703 (Prokaryotes > Bacteria > Actinomycetota > Bifidobacterium)
The steps and any description are KEGG's general ones. This genome's genes are matched to them by orthology.
Class: Metabolism > Biosynthesis of other secondary metabolites

## Reactions
- Daidzin => Daidzein. Daidzin + H2O <=> Daidzein + beta-D-Glucose (R13051, EC 3.2.1.21). Catalysed by beta-glucosidase: bglX (BAD_1197), BAD_1194, BAD_1598, BAD_1611, BAD_1610; beta-glucosidase: BAD_1287, BAD_0156.
- Genistin => Genistein. Genistin + H2O <=> Genistein + beta-D-Glucose (R13052, EC 3.2.1.21). Catalysed by beta-glucosidase: bglX, BAD_1194, BAD_1598, BAD_1611, BAD_1610; beta-glucosidase: BAD_1287, BAD_0156.
- Isoquercitrin => Quercetin. Isoquercitrin + H2O <=> Quercetin + beta-D-Glucose (R13065, EC 3.2.1.21). Catalysed by beta-glucosidase: bglX, BAD_1194, BAD_1598, BAD_1611, BAD_1610; beta-glucosidase: BAD_1287, BAD_0156.
- Naringenin 7-O-beta-D-glucoside => Naringenin. Naringenin 7-O-beta-D-glucoside + H2O <=> Naringenin + beta-D-Glucose (R13081, EC 3.2.1.21). Catalysed by beta-glucosidase: bglX, BAD_1194, BAD_1598, BAD_1611, BAD_1610; beta-glucosidase: BAD_1287, BAD_0156.
